Isoprenoid biosynthesis in Cellvibrio japonicus Ueda107

Genome GCF_000019225.1 (Gammaproteobacteria); 10 of 18 orthologous groups present.

- GlpA, Glycerol-3-phosphate dehydrogenase (COG0578; EC 1.1.5.3): CJA_RS03645 (WP_012486410.1, 430 aa), CJA_RS11685 (WP_012488019.1, 389 aa)
- GpsA, Glycerol-3-phosphate dehydrogenase (COG0240; EC 1.1.1.94): CJA_RS09540 (WP_012487571.1, 340 aa)
- LldD, Isopentenyl-diphosphate delta-isomerase (COG1304; EC 5.3.3.2): CJA_RS05545 (WP_041551156.1, 380 aa)
- Dxr, 1-deoxy-D-xylulose 5-phosphate reductoisomerase (COG0743; EC 1.1.1.267): CJA_RS05485 (WP_012486766.1, 398 aa)
- IspA, Geranylgeranyl pyrophosphate synthase (COG0142; EC 2.5.1.10): CJA_RS03665 (WP_012486414.1, 320 aa), CJA_RS16075 (WP_012488911.1, 295 aa)
- IspD, 2-C-methyl-D-erythritol 4-phosphate cytidylyltransferase (COG1211; EC 2.7.7.60): CJA_RS10785 (WP_041551452.1, 242 aa)
- IspE, 4-diphosphocytidyl-2-C-methyl-D-erythritol 2-phosphate synthase (COG1947; EC 2.7.1.148): CJA_RS03155 (WP_012486322.1, 281 aa)
- IspF, 2-C-methyl-D-erythritol 2,4-cyclodiphosphate synthase (COG0245; EC 4.6.1.12): CJA_RS10780 (WP_041551451.1, 157 aa)
- IspG, 4-hydroxy-3-methylbut-2-enyl diphosphate synthase IspG/GcpE (COG0821; EC 1.17.7.1;EC 1.17.7.3): CJA_RS07230 (WP_012487111.1, 374 aa)
- IspH, 4-Hydroxy-3-methylbut-2-enyl diphosphate reductase IspH (COG0761; EC 1.17.7.4): CJA_RS15485 (WP_012488791.1, 314 aa)
Not found in this genome: DAK1 (COG2376), GldA (COG0371), PksG (COG3425), HMG1 (COG1257), ERG12 (COG1577), ERG8 (COG3890), MVD1 (COG3407), Idi (COG1443)
